L-arabinan degradation in Hymenobacter mucosus

Class: Glycan metabolism. Proteins placed by automatic annotation (unreviewed entries).

Other members. Genes: SAMN06269173_109101 (A0A238ZTE5)
